Organism: Aspergillus rambellii. Proteins placed by automatic annotation (unreviewed entries).

Sub-pathway: glycerone phosphate from glycerol (oxidative route)
Step 2 of 2: glycerone kinase (EC 2.7.1.29); triokinase (EC 2.7.1.28). Genes: ARAM_007049 (A0A0F8UX68), ARAM_005774 (A0A0F8UXB9)
  dihydroxyacetone + ATP = dihydroxyacetone phosphate + ADP + H(+) [RHEA:15773]
  D-glyceraldehyde + ATP = D-glyceraldehyde 3-phosphate + ADP + H(+) [RHEA:13941]

Pathway: glycerol fermentation (polyol metabolism) in Aspergillus rambellii.
